Target: Rcan2
Organism: Mus musculus (translated from human by orthology)
Identifier: A0A2R8W6E8

Regulation collected from pathway and interaction resources:
Ar (Androgen receptor) regulates transcription of Rcan2 [HTRIdb; PMID 20610535]
Binding partners, no direction known: Ppp3ca [BioGRID, HINT, HPRD; PMID 12102656, 33961781, 10861295]